Tetrahydrofolate interconversion in Roseibium hamelinense

Class: One-carbon metabolism. Proteins placed by automatic annotation (unreviewed entries).

Member: glycine hydroxymethyltransferase (EC 2.1.2.1); D-alanine 2-hydroxymethyltransferase (EC 2.1.2.7). Genes: glyA (JM93_00153, A0A562TGB4)
  (6R)-5,10-methylene-5,6,7,8-tetrahydrofolate + glycine + H2O = (6S)-5,6,7,8-tetrahydrofolate + L-serine [RHEA:15481]
  (6R)-5,10-methylene-5,6,7,8-tetrahydrofolate + D-alanine + H2O = 2-methylserine + (6S)-5,6,7,8-tetrahydrofolate [RHEA:10064]
Member: methylenetetrahydrofolate reductase (NADH) (EC 1.5.1.54); methylenetetrahydrofolate reductase [NAD(P)H] (EC 1.5.1.20). Genes: JM93_01132 (A0A562T9C9)
  (6S)-5-methyl-5,6,7,8-tetrahydrofolate + NAD(+) = (6R)-5,10-methylene-5,6,7,8-tetrahydrofolate + NADH + H(+) [RHEA:19821]
Member: formate--tetrahydrofolate ligase (EC 6.3.4.3). Genes: fhs (JM93_01833, A0A562T8M6)
  (6S)-5,6,7,8-tetrahydrofolate + formate + ATP = (6R)-10-formyltetrahydrofolate + ADP + phosphate [RHEA:20221]
Member: methylenetetrahydrofolate dehydrogenase (NADP(+)) (EC 1.5.1.5); methenyltetrahydrofolate cyclohydrolase (EC 3.5.4.9). Genes: folD (JM93_01801, A0A562T7K9)
  (6R)-5,10-methylene-5,6,7,8-tetrahydrofolate + NADP(+) = (6R)-5,10-methenyltetrahydrofolate + NADPH [RHEA:22812]
  (6R)-5,10-methenyltetrahydrofolate + H2O = (6R)-10-formyltetrahydrofolate + H(+) [RHEA:23700]
